Organism: Photorhabdus luminescens. Proteins placed by automatic annotation (unreviewed entries).

Sub-pathway: 1,4-dihydroxy-2-naphthoate from chorismate
Step 1 of 7: isochorismate synthase (EC 5.4.4.2). Genes: menF (SAMN02982990_02300, A0A1G5QTK6)
  chorismate = isochorismate [RHEA:18985]
Step 2 of 7: 2-succinyl-5-enolpyruvyl-6-hydroxy-3-cyclohexene-1-carboxylic-acid synthase (EC 2.2.1.9). Genes: menD (SAMN02982990_02301, A0A1G5QUK0)
  isochorismate + 2-oxoglutarate + H(+) = 5-enolpyruvoyl-6-hydroxy-2-succinyl-cyclohex-3-ene-1-carboxylate + CO2 [RHEA:25593]
Step 3 of 7: 2-succinyl-6-hydroxy-2,4-cyclohexadiene-1-carboxylate synthase (EC 4.2.99.20). Genes: menH (SAMN02982990_02302, A0A1G5QST2)
  5-enolpyruvoyl-6-hydroxy-2-succinyl-cyclohex-3-ene-1-carboxylate = (1R,6R)-6-hydroxy-2-succinyl-cyclohexa-2,4-diene-1-carboxylate + pyruvate [RHEA:25597]
Step 4 of 7: o-succinylbenzoate synthase (EC 4.2.1.113). Genes: menC (SAMN02982990_02304, A0A1G5QUL3)
  (1R,6R)-6-hydroxy-2-succinyl-cyclohexa-2,4-diene-1-carboxylate = 2-succinylbenzoate + H2O [RHEA:10196]
Step 6 of 7: 1,4-dihydroxy-2-naphthoyl-CoA synthase (EC 4.1.3.36). Genes: menB (SAMN02982990_02303, A0A1G5QTL6)
  2-succinylbenzoyl-CoA + H(+) = 1,4-dihydroxy-2-naphthoyl-CoA + H2O [RHEA:26562]
Step 7 of 7: 1,4-dihydroxy-2-naphthoyl-CoA hydrolase (EC 3.1.2.28). Genes: menI (SAMN02982990_00973, A0A1G5Q5I6)
  1,4-dihydroxy-2-naphthoyl-CoA + H2O = 1,4-dihydroxy-2-naphthoate + CoA + H(+) [RHEA:26309]

Pathway: 1,4-dihydroxy-2-naphthoate biosynthesis (quinol/quinone metabolism) in Photorhabdus luminescens.
